# nlgn3
Organism: Xenopus tropicalis

Ligands in cell-cell communication lists:
nrxn1: listed by ConnectomeDB2025; inferred from the human pair; PMID 17042500, 33758193
ptprd: listed by ConnectomeDB2025; inferred from the human pair; PMID 33758193